Fatty acid biosynthesis in Gordonia rhizosphera NBRC 16068

Class: Lipid metabolism. Proteins placed by automatic annotation (unreviewed entries).

Member: beta-ketoacyl-[acyl-carrier-protein] synthase III (EC 2.3.1.180). Genes: fabH (GORHZ_089_00040, K6WDF2)
  malonyl-[ACP] + acetyl-CoA + H(+) = 3-oxobutanoyl-[ACP] + CO2 + CoA [RHEA:12080]
Other members. Genes: acpP (GORHZ_116_00060, K6VV16), GORHZ_189_00030 (K6X1Q2)
